Pathway: Integrated stress response (ISR) signaling pathway - Candidatus Ruthia endofausta
KEGG pathway reo04156
Organism: Candidatus Ruthia endofausta (Prokaryotes > Bacteria > other Gammaproteobacteria > Ruthturnera)
Derived from the reference map by orthology, which does not show that the pathway is active here.
Class: Cellular Processes > Cell growth and death

Genes
- htpG (HUE58_02160): molecular chaperone HtpG [K04079]
- HUE58_05985: tRNA-Met [K14230]
- HUE58_06055: tRNA-Met [K14230]
- HUE58_06355: tRNA-Ile [K14230]
- dnaK (HUE58_01260): molecular chaperone DnaK [K04043]
- groL (HUE58_02620): chaperonin GroEL [K04077; EC 5.6.1.7]
